Riboflavin metabolism - Paenibacillus dendritiformis
KEGG pathway pdy00740
Organism: Paenibacillus dendritiformis (Prokaryotes > Bacteria > Bacilli > Paenibacillus)
Projected from a reference pathway through KEGG orthologs, so not all of it need apply to this organism.
Class: Metabolism > Metabolism of cofactors and vitamins

[Riboflavin biosynthesis, plants and bacteria, GTP => riboflavin/FMN/FAD (module M00125, complete in this genome)]
(1) GTP => 2,5-Diamino-6-(5-phospho-D-ribosylamino)pyrimidin-4(3H)-one. GTP + 4 H2O <=> Formate + 2,5-Diamino-6-(5-phospho-D-ribosylamino)pyrimidin-4(3H)-one + 2 Orthophosphate (R00425, EC 3.5.4.25). Catalysed by 3,4-dihydroxy 2-butanone 4-phosphate synthase / GTP cyclohydrolase II: QJQ58_03925.
(2) 2,5-Diamino-6-(5-phospho-D-ribosylamino)pyrimidin-4(3H)-one => 5-Amino-6-(5'-phosphoribosylamino)uracil. 2,5-Diamino-6-(5-phospho-D-ribosylamino)pyrimidin-4(3H)-one + H2O <=> 5-Amino-6-(5'-phosphoribosylamino)uracil + Ammonia (R03459, EC 3.5.4.26). Catalysed by diaminohydroxyphosphoribosylaminopyrimidine deaminase / 5-amino-6-(5-phosphoribosylamino)uracil reductase: ribD (QJQ58_03915).
(3) 5-Amino-6-(5'-phosphoribosylamino)uracil => 5-Amino-6-(5'-phospho-D-ribitylamino)uracil. 5-Amino-6-(5'-phospho-D-ribitylamino)uracil + NADP+ <=> 5-Amino-6-(5'-phosphoribosylamino)uracil + NADPH + H+ (R03458, EC 1.1.1.193). Catalysed by diaminohydroxyphosphoribosylaminopyrimidine deaminase / 5-amino-6-(5-phosphoribosylamino)uracil reductase: ribD.
(4) 5-Amino-6-(5'-phospho-D-ribitylamino)uracil => 5-Amino-6-(1-D-ribitylamino)uracil. 5-Amino-6-(5'-phospho-D-ribitylamino)uracil + H2O <=> 5-Amino-6-(1-D-ribitylamino)uracil + Orthophosphate (R07280, EC 3.1.3.104). Catalysed by 5-amino-6-(5-phospho-D-ribitylamino)uracil phosphatase: QJQ58_16015.
(5) New starting compound: D-Ribulose 5-phosphate => L-3,4-Dihydroxybutan-2-one 4-phosphate. D-Ribulose 5-phosphate <=> L-3,4-Dihydroxybutan-2-one 4-phosphate + Formate (R07281, EC 4.1.99.12). Catalysed by 3,4-dihydroxy 2-butanone 4-phosphate synthase / GTP cyclohydrolase II: QJQ58_03925.
(6) 5-Amino-6-(1-D-ribitylamino)uracil + L-3,4-Dihydroxybutan-2-one 4-phosphate => 6,7-Dimethyl-8-(D-ribityl)lumazine. 5-Amino-6-(1-D-ribitylamino)uracil + L-3,4-Dihydroxybutan-2-one 4-phosphate <=> 6,7-Dimethyl-8-(D-ribityl)lumazine + 2 H2O + Orthophosphate (R04457, EC 2.5.1.78). Catalysed by 6,7-dimethyl-8-ribityllumazine synthase: ribE (QJQ58_03930).
(7) 6,7-Dimethyl-8-(D-ribityl)lumazine => Riboflavin. 2 6,7-Dimethyl-8-(D-ribityl)lumazine <=> Riboflavin + 5-Amino-6-(1-D-ribitylamino)uracil (R00066, EC 2.5.1.9). Catalysed by riboflavin synthase: ribE (QJQ58_03920).
(8) Riboflavin => FMN. ATP + Riboflavin <=> ADP + FMN (R00549, EC 2.7.1.26). Catalysed by riboflavin kinase / FMN adenylyltransferase: QJQ58_11215.
(9) FMN => FAD. ATP + FMN <=> Diphosphate + FAD (R00161, EC 2.7.7.2). Catalysed by riboflavin kinase / FMN adenylyltransferase: QJQ58_11215.

[Further reactions]
* Reduced FMN => Dimethylbenzimidazole. Reduced FMN + Oxygen <=> Dimethylbenzimidazole + D-Erythrose 4-phosphate + H2O (R09083, EC 1.13.11.79). Catalysed by 5,6-dimethylbenzimidazole synthase: bluB (QJQ58_27325).
* Dimethylallyl phosphate + Reduced FMN => Prenylated FMNH2. Dimethylallyl phosphate + Reduced FMN <=> Prenylated FMNH2 + Orthophosphate (R11225, EC 2.5.1.129). Catalysed by flavin prenyltransferase: QJQ58_04175.
* FAD => FADH2. FAD + NADPH + H+ <=> FADH2 + NADP+ (R09520, EC 1.5.1.45). Catalysed by FAD reductase [NAD(P)H]: QJQ58_08510.
* FAD => FADH2. FADH2 + NAD+ <=> FAD + NADH + H+ (R09748, EC 1.5.1.45). Catalysed by FAD reductase [NAD(P)H]: QJQ58_08510.
* Dimethylallyl diphosphate => Dimethylallyl phosphate. Dimethylallyl diphosphate + H2O <=> Dimethylallyl phosphate + Orthophosphate (R12896, EC 3.6.1.-). Catalysed by ADP-ribose diphosphatase: QJQ58_03820.
* Prenol => Dimethylallyl phosphate. Prenol + ATP <=> Dimethylallyl phosphate + ADP (R12897, EC 2.7.1.-). Catalysed by hydroxyethylthiazole kinase: thiM (QJQ58_25185).

[Compounds on the reference map, across all species]
FAD; GTP; FMN; D-Ribulose 5-phosphate; Dimethylallyl diphosphate; Riboflavin; Ribitol; Reduced riboflavin; 5-Amino-6-(5'-phosphoribosylamino)uracil; 2,5-Diamino-6-(5-phospho-D-ribosylamino)pyrimidin-4(3H)-one; FADH2; Prenol; Lumichrome; Reduced FMN; Dimethylbenzimidazole; 6,7-Dimethyl-8-(D-ribityl)lumazine; 5-Amino-6-(5'-phospho-D-ribitylamino)uracil; 5-Amino-6-(1-D-ribitylamino)uracil; 7-Hydroxy-6-methyl-8-ribityllumazine; L-3,4-Dihydroxybutan-2-one 4-phosphate; 2-Amino-5-formylamino-6-(5-phospho-D-ribosylamino)pyrimidin-4(3H)-one; 2,5-Diamino-6-(5-phospho-D-ribitylamino)pyrimidin-4(3H)-one; Dimethylallyl phosphate; Prenylated FMNH2

[Modules complete in this genome]
* Riboflavin biosynthesis, plants and bacteria, GTP => riboflavin/FMN/FAD (M00125)

[Related pathways]
* Pentose phosphate pathway; Pentose and glucuronate interconversions; Purine metabolism; Porphyrin metabolism; Terpenoid backbone biosynthesis
